Clusters of the STRING functional association network
Organism: Arabidopsis thaliana

Glucosinolate biosynthesis (from aromatic amino acid): UGT74B1, CYP83B1, SOT16, GGP1, SUR1
Mixed, incl. Indole glucosinolate metabolic process, and 8-methylthiopropyl glucosinolate S-oxygenase activity: FMOGS-OX5, CYP81F1, MYB122, IGMT1, GSL-OH, CYP81F4, AOP2
Indole glucosinolate metabolic process: MYB51, CYP81F3, FMOGS-OX2, IGMT2, CYP81F2
Mixed, incl. Glucosinolate glucohydrolase activity, and indole-3-acetonitrile nitrile hydratase activity: CYP71A12, CYP71A13, TGG1, NIT3, TGG5, TGG4, CYP71A18
Mixed, incl. MOSC domain, and Isocitrate lyase family: T19K24.17, CLT1, F24J8.7, ADAP, G3Pp1, MLE3.1
Mixed, incl. 4-methylthiopropyl glucosinolate S-oxygenase activity, and Leucine Rich repeats (2 copies): K2I5.15, F4J927_ARATH, SULTR2;1, PBL28, FMOGS-OX4
Mostly uncharacterized, incl. PSRP-3/Ycf65 superfamily, and 6-methylthiopropyl glucosinolate S-oxygenase activity: F4I18.49, BHLH19, BAP2, F23C21.1, SCPL16, SCPL18, TBL12, F22K18.100, F3N11.12, PSRP3/1, FMOGS-OX3, NUDT17
Mixed, incl. PSRP-3/Ycf65 superfamily, and SNARE complex assembly: F4I18.49, TBL12, F22K18.100, F3N11.12, PSRP3/1
Mixed, incl. Pectinacetylesterase, and Programmed cell death protein 2, C-terminal: F25G13.120, IRE4, CSLB2, GT7, K14A17.12, PAE10, MQJ2.6, UGT79B6, SP1L4, CYP72A8, MXK3.5, PAE4, AOP1
Mixed, incl. Glycosyltransferase 34, and Cellulose synthase: CSLB2, GT7, MQJ2.6, UGT79B6, AOP1
Programmed cell death protein 2, C-terminal, and Pectinacetylesterase: F25G13.120, K14A17.12, PAE10, MXK3.5, PAE4
Mixed, incl. Flavin monooxygenase FMO, and Zinc efflux and compartmentalization by the SLC30 family: F22K18.190, T9J22.29, CXE9, OFP8, F15B8.230, WVD2, Dl3505W, F26H6.2, F9N12.4, F2K11.25, F9E10.12, MXM12.4, FMO2, MFB13.9, T28K15.13, T28K15.10, CXE4, T8M16_220, CYP79C2, F9L11.17, F2K11.23-2, CXE13, T3P18.18
Flavin monooxygenase FMO, and Zinc efflux and compartmentalization by the SLC30 family: F22K18.190, OFP8, F15B8.230, WVD2, Dl3505W, F9N12.4, F2K11.25, F9E10.12, MXM12.4, FMO2, MFB13.9, T28K15.13, T28K15.10, T8M16_220, CYP79C2, F9L11.17, F2K11.23-2, T3P18.18
Flavin monooxygenase FMO, and Protein WAVE-DAMPENED 2-like: F22K18.190, OFP8, WVD2, F2K11.25, F9E10.12, MXM12.4, FMO2, MFB13.9, T28K15.13, T28K15.10, CYP79C2, F9L11.17, T3P18.18
Flavin monooxygenase FMO, and Protein WAVE-DAMPENED 2-like: OFP8, WVD2, FMO2, MFB13.9, T3P18.18
SLBP independent Processing of Histone Pre-mRNAs: SNRNP-G, F17I23.330, SMD3A, SMD1A, RUXF
Serine esterase, and Parallel beta-helix repeat: T9J22.29, CXE9, F26H6.2, CXE4, CXE13
Mixed, incl. ATPase family AAA domain-containing protein 3, N-terminal, and Optic atrophy 3-like: F4J4P1_ARATH, AP22.32, T17B22.25, KIN10B, CYP81G1, F2K13.80, UDP-GALT1, F22G10.8, F8L15_80, PDCB3, F2K13.90, UMAMIT4, T30D6.16
Mixed, incl. ATPase family AAA domain-containing protein 3, N-terminal, and Optic atrophy 3-like: F4J4P1_ARATH, AP22.32, T17B22.25, KIN10B, CYP81G1, F2K13.80, F22G10.8, F2K13.90
Mixed, incl. ATPase family AAA domain-containing protein 3, N-terminal, and (1->3)-beta-D-glucan binding: UDP-GALT1, F8L15_80, PDCB3, UMAMIT4, T30D6.16
Mostly uncharacterized, incl. B-Box-type zinc finger, and Nonaspanin (TM9SF): A8MQK9_ARATH, F15I1.15, F26G16.17, F15H11.19, F2N1.22, AT4G19460, TMN8, KOR2, COL14, T6B20.10, COBL7, F18O22.220, TOR1L4, TMN9, BBX27, PCMP-A3, F1M20.13, T1K7.18, F14F18.180, COL8, F13M7.4, T24D18.26, WAKL8, F3O9.7, ALIS4, OCT6, BGAL1, PRA1B2, SAUR29, SAUR27, T11I11.30, F10M23.160, F9L1.36, GLYI4, TBL13, CAR10
Mixed, incl. B-Box-type zinc finger, and Response to nickel cation: A8MQK9_ARATH, F26G16.17, F15H11.19, F2N1.22, COL14, TOR1L4, BBX27, PCMP-A3, F1M20.13, F14F18.180, COL8, WAKL8, F3O9.7, ALIS4, OCT6, SAUR29, SAUR27, T11I11.30, F9L1.36, GLYI4
Mostly uncharacterized, incl. Response to nickel cation, and RNA cap guanine-N2 methyltransferase: A8MQK9_ARATH, F26G16.17, COL14, PCMP-A3, F1M20.13, F14F18.180, COL8, WAKL8, F3O9.7, ALIS4, OCT6, F9L1.36, GLYI4
Mixed, incl. CDC50/LEM3 family, and Wall-associated kinase: A8MQK9_ARATH, WAKL8, F3O9.7, ALIS4, OCT6
Mixed, incl. MT-associated protein TORTIFOLIA1/SPIRAL2-like, and B-Box-type zinc finger: F2N1.22, TOR1L4, BBX27, SAUR29, SAUR27
Mostly uncharacterized, incl. Nonaspanin (TM9SF), and Lipid binding protein BPI/LBP: F15I1.15, AT4G19460, TMN8, KOR2, T6B20.10, COBL7, F18O22.220, TMN9, T1K7.18, F13M7.4, T24D18.26, BGAL1, PRA1B2, F10M23.160, TBL13, CAR10
Mixed, incl. Nonaspanin (TM9SF), and COBRA, plant: TMN8, COBL7, F18O22.220, TMN9, BGAL1, PRA1B2, TBL13
Mixed, incl. Lipid binding protein BPI/LBP, and Serine incorporator (Serinc): F15I1.15, F13M7.4, T24D18.26, F10M23.160, CAR10
Mostly uncharacterized, incl. Protein of unknown function DUF639, and Protein JINGUBANG-like: AT3G18280, T1E4.3, F9D16.250, B3H4W8_ARATH, F3F20.15, T1G11.5, Dl4270c, T16H5.130, CIPK22, T18A20.3, TINY, MBB18.26, UMAMIT25, T24P22.6, Q8VZI9_ARATH, F15E12.20, OCT4, Q9LJ71_ARATH, Q9LS55_ARATH, Q9LTN0_ARATH, CNGC9, T22E16.90, LEA37, WRKY66, F25C20.7, PMEI9, EXO70H8, NPF5.16, F21C20.190, CRK40, F19B15.60, F13F21.11, T4M8.10
Mixed, incl. Protein of unknown function DUF639, and Protein JINGUBANG-like: F9D16.250, B3H4W8_ARATH, F3F20.15, T18A20.3, MBB18.26, UMAMIT25, T24P22.6, F15E12.20, Q9LJ71_ARATH, Q9LS55_ARATH, Q9LTN0_ARATH, CNGC9, T22E16.90, WRKY66, EXO70H8, CRK40, F19B15.60, F13F21.11
Mostly uncharacterized, incl. Thionin, and Cellulase (glycosyl hydrolase family 5): F9D16.250, B3H4W8_ARATH, F3F20.15, T18A20.3, MBB18.26, UMAMIT25, F15E12.20, Q9LTN0_ARATH, T22E16.90, WRKY66, EXO70H8, F19B15.60
Mixed, incl. Cellulase (glycosyl hydrolase family 5), and Protein of unknown function DUF761, plant: F9D16.250, F3F20.15, MBB18.26, Q9LTN0_ARATH, F19B15.60
Protein of unknown function DUF639, and Protein JINGUBANG-like: T24P22.6, Q9LJ71_ARATH, Q9LS55_ARATH, CNGC9, CRK40, F13F21.11
Mostly uncharacterized, incl. MADF domain, and Glycosyl hydrolases family 18 (GH18) active site: AT3G18280, T1E4.3, T1G11.5, Dl4270c, T16H5.130, CIPK22, TINY, Q8VZI9_ARATH, OCT4, LEA37, F25C20.7, PMEI9, NPF5.16, F21C20.190, T4M8.10
Mixed, incl. MADF domain, and Glycosyl hydrolases family 18 (GH18) active site: T1G11.5, T16H5.130, Q8VZI9_ARATH, LEA37, T4M8.10
Mixed, incl. SF3B6, RNA recognition motif, and Splicing factor 3B, subunit 5: T26I20.3, SAP130B, FCAALL.352, T23J18.18, emb2444
Mixed, incl. Oxidoreductase activity, acting on the CH-OH group of donors, oxygen as acceptor, and Non-specific lipid-transfer protein type 2: AT3G18280, Dl4270c, OCT4, F25C20.7, PMEI9, F21C20.190
Mixed, incl. Iron ion homeostasis, and Nicotianamine synthase: F25A4.26, FRO3, F4JUZ6_ARATH, AVT6B, IREG2, OPT3, T11J7.15, F12F1.10, NAS3, IRT2, HMA3, FRO2, FIT, YSL3, IRT1, FER1, T3F24.21, YSL2, YSL1, BHLH104, IRT3, BTS, ZIF1, FRO6, FRO8, BHLH115, NAS4, NAS1, ILR3, BGLU42, NAS2, K18I23.5, CGLD27, NRAMP4, BHLH101, S8H, ABCG37, FRO1-2, BHLH34, PAP14-2, MTPA2, ORG3, ORG2, MTPC3, F17A17.6, GRF11, NRAMP1, MYB72, DJC77, BHLH47, CYP82C4, VIT1, BHLH100, T2P11.11
Iron ion homeostasis, and Nicotianamine synthase: FRO3, IREG2, OPT3, NAS3, IRT2, HMA3, FRO2, FIT, YSL3, IRT1, FER1, YSL2, YSL1, BHLH104, IRT3, BTS, ZIF1, FRO8, BHLH115, NAS4, NAS1, ILR3, BGLU42, NAS2, NRAMP4, BHLH101, S8H, ABCG37, FRO1-2, BHLH34, MTPA2, ORG3, ORG2, MTPC3, NRAMP1, MYB72, BHLH47, CYP82C4, VIT1, BHLH100
Iron ion homeostasis, and Nicotianamine synthase: FRO3, IREG2, OPT3, NAS3, IRT2, HMA3, FRO2, FIT, YSL3, IRT1, FER1, YSL1, BHLH104, IRT3, BTS, ZIF1, BHLH115, NAS4, ILR3, BGLU42, NAS2, NRAMP4, BHLH101, S8H, ABCG37, BHLH34, MTPA2, ORG3, ORG2, MTPC3, MYB72, BHLH47, CYP82C4, VIT1, BHLH100
